EMBL GEMs Zimmermannella alba NBRC 15616: Alternate Carbon Metabolism
Organism: Zimmermannella alba NBRC 15616
48 reactions and 29 genes.
The model file names no subsystems; reactions are grouped by the subsystem or pathway that their identifiers have in BiGG, VMH, KEGG or MetaCyc, so a group may be only a fragment of its pathway.

1. 2hh24dd hydratase (2HH24DDH1)
   H2O + 2-Hydroxyhepta-2-4-dienedioate -> 2,4-Dihydroxyhept-2-enedioate  (cytosol)
   Genes: WP_066081694.1

2. 2,4-dihydroxyhept-2-ene-1,7-dioic acid aldolase (DHEDAA), EC 4.1.2.52
   2,4-Dihydroxyhept-2-enedioate -> Pyruvate + Succinic semialdehyde  (cytosol)
   Genes: WP_066081692.1

3. Arabinose-5-phosphate isomerase (A5PISO), EC 5.3.1.13
   D-Ribulose 5-phosphate <-> D-Arabinose 5-phosphate  (cytosol)

4. Aldehyde dehydrogenase (phenylacetaldehyde, NAD) (ALDD19xr), EC 1.2.1.5
   H2O + NAD+ + Phenylacetaldehyde <-> 2 H+ + NADH + Phenylacetic acid  (cytosol)
   Genes: WP_066081691.1

5. Aldehyde dehydrogenase (butanal, NAD) (ALDD4)
   Butanal + H2O + NAD+ -> Butyrate (n-C4:0) + 2 H+ + NADH  (cytosol)
   Genes: WP_066081707.1

6. Butyraldehyde:ferredoxin oxidoreductase (BUTAFDOR)
   Butanal + H2O + Ferredoxin (oxidized form 4:2) <-> Butyrate (n-C4:0) + 3 H+ + Ferredoxin (reduced form 4:2)  (cytosol)

7. N-acetyl-D-mannosamine kinase (AMANK), EC 2.7.1.60
   N-Acetyl-D-mannosamine + ATP -> N-Acetyl-D-mannosamine 6-phosphate + ADP + H+  (cytosol)

8. N-acetylmannosamine 6-phosphate epimerase (AMANAPEr), EC 5.1.3.9
   N-Acetyl-D-mannosamine 6-phosphate <-> N-Acetyl-D-glucosamine 6-phosphate  (cytosol)

9. Arginine deiminase (ARGDr), EC 3.5.3.6
   L-Arginine + H2O -> L-Citrulline + Ammonium  (cytosol)
   Genes: WP_066081536.1

10. Fructose-1-phosphate kinase (FRUK), EC 2.7.1.56
   ATP + D-Fructose 1-phosphate -> ADP + D-Fructose 1,6-bisphosphate + H+  (cytosol)
   Genes: WP_066081882.1

11. Galactokinase (GALKr), EC 2.7.1.6
   ATP + D-Galactose <-> ADP + Alpha-D-Galactose 1-phosphate + H+  (cytosol)
   Genes: WP_066082468.1

12. UDPglucose--hexose-1-phosphate uridylyltransferase (UGLT), EC 2.7.7.12
   Alpha-D-Galactose 1-phosphate + UDPglucose <-> D-Glucose 1-phosphate + UDPgalactose  (cytosol)

13. Phosphoglucomutase (PGMT), EC 5.4.2.5
   D-Glucose 1-phosphate <-> D-Glucose 6-phosphate  (cytosol)
   Genes: WP_066081893.1

14. UDPglucose 4-epimerase (UDPG4E), EC 5.1.3.2
   UDPglucose <-> UDPgalactose  (cytosol)
   Genes: WP_066079558.1 or WP_066081937.1

15. Glycerol kinase (GLYK), EC 2.7.1.30
   ATP + Glycerol -> ADP + Glycerol 3-phosphate + H+  (cytosol)
   Genes: WP_066080789.1

16. Hydroxypyruvate isomerase (HPYRI), EC 5.3.1.22
   Hydroxypyruvate <-> 2-Hydroxy-3-oxopropanoate  (cytosol)

17. Tartronate semialdehyde reductase (TRSARr), EC 1.1.1.60
   2-Hydroxy-3-oxopropanoate + H+ + NADH <-> (R)-Glycerate + NAD+  (cytosol)

18. Hydroxypyruvate reductase (NADH) (HPYRRx), EC 1.1.1.81
   H+ + Hydroxypyruvate + NADH -> (R)-Glycerate + NAD+  (cytosol)
   Genes: WP_066078743.1

19. Hydroxypyruvate reductase (NADPH) (HPYRRy), EC 1.1.1.81
   H+ + Hydroxypyruvate + NADPH -> (R)-Glycerate + NADP+  (cytosol)
   Genes: WP_066078743.1

20. Lactaldehyde dehydrogenase (LCADi), EC 1.2.1.22
   H2O + L-Lactaldehyde + NAD+ -> 2 H+ + L-Lactate + NADH  (cytosol)
   Genes: WP_066081707.1

21. Lacaldehyde reductase (S-propane-1,2-diol forming) (LCARS), EC 1.1.1.77
   H+ + L-Lactaldehyde + NADH <-> (S)-Propane-1,2-diol + NAD+  (cytosol)

22. Methylmalonyl-CoA mutase (MMM)
   Succinyl-CoA -> (S)-Methylmalonyl-CoA  (cytosol)

23. 2-Oxobutanoate formate lyase (OBTFL), EC 2.3.1.54
   2-Oxobutanoate + CoA -> Formate + Propanoyl-CoA  (cytosol)
   Genes: WP_066081841.1 or WP_066081843.1 or (WP_066081841.1 and WP_083523176.1) or (WP_066081843.1 and WP_083523176.1) or (WP_066081841.1 and WP_066081843.1 and WP_083523176.1)

24. Formyl-CoA Transferase (FORCT), EC 2.8.3.16
   Formyl-CoA + Oxalate <-> Formate + Oxalyl-CoA  (cytosol)
   Genes: WP_066080367.1

25. Oxalyl-CoA decarboxylase (OXCDC), EC 4.1.1.8
   H+ + Oxalyl-CoA -> CO2 + Formyl-CoA  (cytosol)

26. Phosphate acetyltransferase (PTA2), EC 2.3.1.8
   Phosphate + Propanoyl-CoA -> CoA + Propanoyl phosphate  (cytosol)

27. Propionate kinase (PPAKr), EC 2.7.2.15
   ADP + Propanoyl phosphate <-> ATP + Propionate (n-C3:0)  (cytosol)
   Genes: WP_066082611.1

28. 2-oxopent-4-enoate hydratase (OP4ENH), EC 4.2.1.80
   H2O + 2-Oxopent-4-enoate -> 4-Hydroxy-2-oxopentanoate  (cytosol)
   Genes: WP_066081694.1

29. Phosphoglycolate phosphatase (PGLYCP), EC 3.1.3.18
   2-Phosphoglycolate + H2O -> Glycolate + Phosphate  (cytosol)
   Genes: WP_083523040.1

30. Glycolate oxidase (GLYCTO2)
   Glycolate + Ubiquinone-8 -> Glyoxylate + Ubiquinol-8  (cytosol)
   Genes: WP_066079938.1

31. Glycolate oxidase (GLYCTO3)
   Glycolate + Menaquinone 8 -> Glyoxylate + Menaquinol 8  (cytosol)
   Genes: WP_066079938.1

32. Glycolate oxidase (GLYCTO4)
   2-Demethylmenaquinone 8 + Glycolate -> 2-Demethylmenaquinol 8 + Glyoxylate  (cytosol)
   Genes: WP_066079938.1

33. Phosphomannomutase (PMANM), EC 5.4.2.8
   D-Mannose 1-phosphate <-> D-Mannose 6-phosphate  (cytosol)
   Genes: WP_066079868.1 or WP_066080337.1 or WP_083523014.1

34. Mannose-6-phosphate isomerase (MAN6PI), EC 5.3.1.8
   D-Mannose 6-phosphate <-> D-Fructose 6-phosphate  (cytosol)
   Genes: WP_066079859.1 or WP_083523012.1

35. Mannose 6-phosphate phosphatase (MN6PP)
   H2O + D-Mannose 6-phosphate -> D-Mannose + Phosphate  (cytosol)
   Genes: WP_066080575.1

36. Hexokinase (D-mannose:ATP) (HEX4), EC 2.7.1.7
   ATP + D-Mannose -> ADP + H+ + D-Mannose 6-phosphate  (cytosol)

37. Phosphopentomutase 2 (deoxyribose) (PPM2), EC 5.4.2.7
   2-Deoxy-D-ribose 1-phosphate <-> 2-Deoxy-D-ribose 5-phosphate  (cytosol)

38. Deoxyribose-phosphate aldolase (DRPA), EC 4.1.2.4
   2-Deoxy-D-ribose 5-phosphate -> Acetaldehyde + Glyceraldehyde 3-phosphate  (cytosol)
   Genes: WP_066082014.1

39. Aldehyde dehydrogenase (acetaldehyde, NAD) (ALDD2x), EC 1.2.1.5
   Acetaldehyde + H2O + NAD+ -> Acetate + 2 H+ + NADH  (cytosol)
   Genes: WP_066081691.1 or WP_066081707.1

40. Aldehyde dehydrogenase (acetaldehyde, NADP) (ALDD2y), EC 1.2.1.5
   Acetaldehyde + H2O + NADP+ -> Acetate + 2 H+ + NADPH  (cytosol)
   Genes: WP_066081691.1

41. Ribokinase (RBK), EC 2.7.1.15
   ATP + D-Ribose -> ADP + H+ + Alpha-D-Ribose 5-phosphate  (cytosol)

42. Amylomaltase (maltotriose) (AMALT1), EC 2.4.1.25
   Maltose + Maltotriose -> D-Glucose + Maltotetraose  (cytosol)
   Genes: WP_066079254.1

43. Amylomaltase (maltotetraose) (AMALT2), EC 2.4.1.25
   Maltose + Maltotetraose -> D-Glucose + Maltopentaose  (cytosol)
   Genes: WP_066079254.1

44. Amylomaltase (maltopentaose) (AMALT3), EC 2.4.1.25
   Maltose + Maltopentaose -> D-Glucose + Maltohexaose  (cytosol)
   Genes: WP_066079254.1

45. Amylomaltase (maltohexaose) (AMALT4), EC 2.4.1.25
   Maltose + Maltohexaose -> D-Glucose + Maltoheptaose  (cytosol)
   Genes: WP_066079254.1

46. Maltooligosyltrehalose synthase (maltopentaose) (MOTS2)
   Maltopentaose -> Maltotriosyltrehalose  (cytosol)

47. Maltooligosyltrehalose trehalohydrolase (maltotriosyltrehalose) (MOTH2)
   H2O + Maltotriosyltrehalose -> Maltotriose + Trehalose  (cytosol)

48. Maltose trehalose isomerase (MTI), EC 5.4.99.16
   Trehalose <-> Maltose  (cytosol)
   Genes: WP_066082318.1 or WP_066082543.1